Organism: Thermotomaculum hydrothermale. Proteins placed by automatic annotation (unreviewed entries).

Sub-pathway: 5-aminolevulinate from L-glutamyl-tRNA(Glu)
Step 1 of 2: glutamyl-tRNA reductase (EC 1.2.1.70). Genes: hemA (TTHT_1859, A0A7R6SZ65)
  (S)-4-amino-5-oxopentanoate + tRNA(Glu) + NADP(+) = L-glutamyl-tRNA(Glu) + NADPH + H(+) [RHEA:12344]
Step 2 of 2: glutamate-1-semialdehyde 2,1-aminomutase (EC 5.4.3.8). Genes: hemL (TTHT_1610, A0A7R6PNV2)
  (S)-4-amino-5-oxopentanoate = 5-aminolevulinate [RHEA:14265]

Sub-pathway: coproporphyrinogen-III from 5-aminolevulinate
Step 1 of 4: porphobilinogen synthase (EC 4.2.1.24). Genes: hemB (TTHT_0708, A0A7R6SYY7)
  2 5-aminolevulinate = porphobilinogen + 2 H2O + H(+) [RHEA:24064]
Step 3 of 4: uroporphyrinogen-III synthase (EC 4.2.1.75). Genes: hemD (TTHT_0709, A0A7R6SY80)
  hydroxymethylbilane = uroporphyrinogen III + H2O [RHEA:18965]
Step 4 of 4: uroporphyrinogen decarboxylase (EC 4.1.1.37). Genes: hemE (TTHT_2065, A0A7R6PJ20)
  uroporphyrinogen III + 4 H(+) = coproporphyrinogen III + 4 CO2 [RHEA:19865]

Pathway: protoporphyrin-IX biosynthesis (porphyrin-containing compound metabolism) in Thermotomaculum hydrothermale.
